DTTP biosynthesis in Fusobacterium necrogenes

Class: Pyrimidine metabolism. Proteins placed by automatic annotation (unreviewed entries).

Member: thymidylate synthase (EC 2.1.1.45). Genes: thyA1 (NCTC10723_00268, A0A377GV47)
  dUMP + (6R)-5,10-methylene-5,6,7,8-tetrahydrofolate = 7,8-dihydrofolate + dTMP [RHEA:12104]
